A KEGG organism pathway
Organism: Saccharolobus islandicus REY15A (Prokaryotes > Archaea > Thermoproteota > Saccharolobus)
Derived from the reference map by orthology, which does not show that the pathway is active here.

Reactions:
- trans-Cinnamate => cis-3-(3-Carboxyethenyl)-3,5-cyclohexadiene-1,2-diol. trans-Cinnamate + Oxygen + NADH + H+ <=> cis-3-(3-Carboxyethenyl)-3,5-cyclohexadiene-1,2-diol + NAD+ (R06783, EC 1.14.12.19). Catalysed by 3-phenylpropionate/trans-cinnamate dioxygenase ferredoxin reductase component: SiRe_0330, SiRe_0382.
- Phenylacetic acid => Phenylacetyl-CoA. ATP + Phenylacetic acid + CoA <=> AMP + Diphosphate + Phenylacetyl-CoA (R02539, EC 6.2.1.30). Catalysed by phenylacetate-CoA ligase: SiRe_2578.
- 5-Carboxy-2-pentenoyl-CoA => (3S)-3-Hydroxyadipyl-CoA. 5-Carboxy-2-pentenoyl-CoA + H2O <=> (3S)-3-Hydroxyadipyl-CoA (R06942, EC 4.2.1.17). Catalysed by enoyl-CoA hydratase: SiRe_2581.
- Phenylpropanoate => cis-3-(Carboxy-ethyl)-3,5-cyclo-hexadiene-1,2-diol. Phenylpropanoate + Oxygen + NADH + H+ <=> cis-3-(Carboxy-ethyl)-3,5-cyclo-hexadiene-1,2-diol + NAD+ (R06782, EC 1.14.12.19). Catalysed by 3-phenylpropionate/trans-cinnamate dioxygenase ferredoxin reductase component: SiRe_0330, SiRe_0382.
- Phenylacetyl-CoA => Phenylacetic acid. Phenylacetyl-CoA + H2O <=> Phenylacetic acid + CoA (R09840, EC 3.1.2.-). Catalysed by acyl-CoA thioesterase: SiRe_2583.
- Phenylpyruvate <=> L-Phenylalanine. L-Phenylalanine + 2-Oxoglutarate <=> Phenylpyruvate + L-Glutamate (R00694, EC 2.6.1.1, 2.6.1.9). Catalysed by aspartate aminotransferase: SiRe_1188; histidinol-phosphate aminotransferase: SiRe_1415, SiRe_1553.
- 2-Phenylacetamide => Phenylacetic acid. 2-Phenylacetamide + H2O <=> Phenylacetic acid + Ammonia (R02540, EC 3.5.1.4). Catalysed by amidase: SiRe_0345.

Compounds on the reference map, across all species:
Pyruvate; Acetyl-CoA; Succinate; L-Phenylalanine; L-Tyrosine; Acetaldehyde; Succinyl-CoA; Fumarate; Phenylpyruvate; trans-Cinnamate; Benzoyl-CoA; Phenylacetyl-CoA; 2-Hydroxy-2,4-pentadienoate; Phenylacetaldehyde; 4-Hydroxyphenylacetate; 3-(2-Hydroxyphenyl)propanoate; trans-2-Hydroxycinnamate; alpha-Oxo-benzeneacetic acid; 3-Oxoadipyl-CoA; D-Phenylalanine; 2-Phenylacetamide; 2-Hydroxy-3-phenylpropenoate; N-Acetyl-L-phenylalanine; 4-Hydroxy-2-oxopentanoate; 3-(2,3-Dihydroxyphenyl)propanoate; Phenylacetylglutamine; 2-Hydroxy-6-oxonona-2,4-diene-1,9-dioate; Phenethylamine; 3-Hydroxyphenylacetate; Phenylacetylglycine; Phenyllactate; Phenylpropanoate; 2-Hydroxyphenylacetate; Phenylethyl alcohol; 2,6-Dihydroxyphenylacetate; Phenylacetic acid; 3-(3-Hydroxyphenyl)propanoic acid; cis-3-(Carboxy-ethyl)-3,5-cyclo-hexadiene-1,2-diol; trans-3-Hydroxycinnamate; cis-3-(3-Carboxyethenyl)-3,5-cyclohexadiene-1,2-diol; trans-2,3-Dihydroxycinnamate; 2-Hydroxy-6-ketononatrienedioate; 5-Carboxy-2-pentenoyl-CoA; (3S)-3-Hydroxyadipyl-CoA; Phenylglyoxylyl-CoA; 3-Oxo-5,6-dehydrosuberyl-CoA; 3-Oxo-5,6-dehydrosuberyl-CoA semialdehyde; 2-Oxepin-2(3H)-ylideneacetyl-CoA; 2-(1,2-Epoxy-1,2-dihydrophenyl)acetyl-CoA; Polyporic acid

Name of this pathway: Phenylalanine metabolism - Saccharolobus islandicus REY15A
KEGG pathway sir00360
Class: Metabolism > Amino acid metabolism

Related pathways:
- Glycolysis / Gluconeogenesis; Citrate cycle (TCA cycle); Tyrosine metabolism; Benzoate degradation; Phenylalanine, tyrosine and tryptophan biosynthesis; Styrene degradation
